Lanosterol biosynthesis in Polioptila caerulea

Class: Terpene metabolism. Proteins placed by automatic annotation (unreviewed entries).

Sub-pathway: lanosterol from farnesyl diphosphate
Step 1 of 3: squalene synthase (EC 2.5.1.21). Genes: Fdft1 (POLCAE_R09662, A0A7K5E808)
  2 (2E,6E)-farnesyl diphosphate + NADH + H(+) = squalene + 2 diphosphate + NAD(+) [RHEA:32299]
  2 (2E,6E)-farnesyl diphosphate + NADPH + H(+) = squalene + 2 diphosphate + NADP(+) [RHEA:32295]
  presqualene diphosphate + NADPH + H(+) = squalene + diphosphate + NADP(+) [RHEA:22232]
  2 (2E,6E)-farnesyl diphosphate = presqualene diphosphate + diphosphate [RHEA:22672]
  presqualene diphosphate + NADH + H(+) = squalene + diphosphate + NAD(+) [RHEA:22228]
